Organism: Methanococcus voltae A3. Proteins placed by automatic annotation (unreviewed entries).

Sub-pathway: isopentenyl diphosphate from (R)-mevalonate
Step 1 of 3: mevalonate kinase (EC 2.7.1.36). Genes: mvk (Mvol_0621, D7DT20)
  (R)-mevalonate + ATP = (R)-5-phosphomevalonate + ADP + H(+) [RHEA:17065]

Pathway: isopentenyl diphosphate biosynthesis via mevalonate pathway (isoprenoid biosynthesis) in Methanococcus voltae A3.
